Coenzyme A biosynthesis in Staphylococcus rostri

Class: Cofactor biosynthesis. Proteins placed by automatic annotation (unreviewed entries).

Sub-pathway: CoA from (R)-pantothenate
Step 3 of 5: phosphopantothenoylcysteine decarboxylase (EC 4.1.1.36); phosphopantothenate--cysteine ligase (CTP) (EC 6.3.2.5). Genes: coaBC (CD122_01790, A0A2K3YVB5)
  N-[(R)-4-phosphopantothenoyl]-L-cysteine + H(+) = (R)-4'-phosphopantetheine + CO2 [RHEA:16793]
  (R)-4'-phosphopantothenate + L-cysteine + CTP = N-[(R)-4-phosphopantothenoyl]-L-cysteine + CMP + diphosphate + H(+) [RHEA:19397]
Step 4 of 5: pantetheine-phosphate adenylyltransferase (EC 2.7.7.3). Genes: coaD (CD122_09500, A0A2K3YJ50)
  (R)-4'-phosphopantetheine + ATP + H(+) = 3'-dephospho-CoA + diphosphate [RHEA:19801]
Step 5 of 5: dephospho-CoA kinase (EC 2.7.1.24). Genes: coaE (CD122_02085, A0A2K3YVW9)
  3'-dephospho-CoA + ATP = ADP + CoA + H(+) [RHEA:18245]
